Disease: chromosome 17q11.2 deletion syndrome
Species: Mus musculus
Database: Rat Genome Database disease ontology annotations
Description: A chromosomal deletion syndrome that has material basis in a contiguous gene deletion on 17q11.2 that includes the NF1 gene.
Identifier: DOID:0060403
Synonyms: 17q11 microdeletion syndrome; chromosome 17q11.2 deletion syndrome, 1.4Mb; macrocephaly, macrosomia, and facial dysmorphism syndrome; macrocephaly, macrosomia, facial dysmorphism syndrome; MMFD; neurofibromatosis type 1 microdeletion syndrome
Parent terms: is a autosomal dominant disease; is a chromosomal deletion syndrome; is a intellectual disability; is a neurofibromatosis; is a learning disability; is a Facies; is a Fetal Macrosomia; is a Macrocephaly; is a Growth Disorders; is a Craniofacial Abnormalities
Evidence codes: ISO sequence orthology

Genes annotated directly (2):
- Nf1 (neurofibromin 1): ISO from ClinVar PMID:10678181
- Rnf135 (ring finger protein 135): ISO from CTD PMID:17632510; ISO from ClinVar PMID:25741868
